A KEGG organism pathway
Organism: Candidatus Hydrogenisulfobacillus filiaventi (Prokaryotes > Bacteria > Clostridia > Hydrogenisulfobacillus)
Genes are placed on KEGG's reference pathway by orthology. The organism may not use every step.

[Reactions]
Urea => CO2. Urea + H2O <=> CO2 + 2 Ammonia (R00131, EC 3.5.1.5). Catalysed by urease subunit alpha: ureC (R50_2259); urease subunit beta: ureB (R50_2260); urease subunit gamma: ureA (R50_2261).
Urea => HCO3-. Urea + 2 H2O <=> HCO3- + 2 Ammonia (R13420, EC 3.5.1.5). Catalysed by urease subunit alpha: ureC; urease subunit beta: ureB; urease subunit gamma: ureA.
1-Carboxybiuret => Urea-1,3-dicarboxylate. 1-Carboxybiuret + H2O <=> Urea-1,3-dicarboxylate + Ammonia (R12333, EC 3.5.1.131). Catalysed by 1-carboxybiuret hydrolase: R50_1286.

Name of this pathway: Atrazine degradation - Candidatus Hydrogenisulfobacillus filiaventi
KEGG pathway hfv00791
Class: Metabolism > Xenobiotics biodegradation and metabolism
